A KEGG organism pathway
Organism: Elizabethkingia anophelis NUHP1 (Prokaryotes > Bacteria > Bacteroidota > Elizabethkingia)
Derived from the reference map by orthology, which does not show that the pathway is active here.

Reaction sequence 1
1. L-Methionine => S-Adenosyl-L-methionine. Orthophosphate + Diphosphate + S-Adenosyl-L-methionine <=> ATP + L-Methionine + H2O (R00177, EC 2.5.1.6). Catalysed by S-adenosylmethionine synthetase: BD94_3829.
2. S-Adenosyl-L-methionine => S-Adenosyl-L-homocysteine. S-Adenosyl-L-methionine + DNA cytosine <=> S-Adenosyl-L-homocysteine + 5-Methylcytosine in DNA (R04858, EC 2.1.1.37). Catalysed by DNA (cytosine-5)-methyltransferase 1: BD94_0633.
3. S-Adenosyl-L-homocysteine => L-Homocysteine. S-Adenosyl-L-homocysteine + H2O <=> Adenosine + L-Homocysteine (R00192, EC 3.13.2.1). Catalysed by adenosylhomocysteinase: BD94_1936.
4. L-Serine + L-Homocysteine => L-Cystathionine. L-Serine + L-Homocysteine <=> L-Cystathionine + H2O (R01290, EC 4.2.1.22). Catalysed by cystathionine beta-synthase: BD94_1048, BD94_2606.

Reaction sequence 2
1. L-Serine <=> O-Acetyl-L-serine. L-Serine + Acetyl-CoA <=> O-Acetyl-L-serine + CoA (R00586, EC 2.3.1.30). Catalysed by serine O-acetyltransferase: BD94_3247.
2. O-Acetyl-L-serine + Hydrogen sulfide => L-Cysteine. O-Acetyl-L-serine + Hydrogen sulfide <=> L-Cysteine + Acetate (R00897, EC 2.5.1.47). Catalysed by cysteine synthase: BD94_3246.

Reaction sequence 3 (genes listed for only part of it)
1. L-Aspartate => 4-Phospho-L-aspartate. ATP + L-Aspartate <=> ADP + 4-Phospho-L-aspartate (R00480, EC 2.7.2.4). Catalysed by aspartate kinase: BD94_2891, BD94_3049; bifunctional aspartokinase / homoserine dehydrogenase 1: BD94_2257, BD94_3602.
2. 4-Phospho-L-aspartate => L-Aspartate 4-semialdehyde. L-Aspartate 4-semialdehyde + Orthophosphate + NADP+ <=> 4-Phospho-L-aspartate + NADPH + H+ (R02291, EC 1.2.1.11). Catalysed by aspartate-semialdehyde dehydrogenase: BD94_3812.
3. L-Aspartate 4-semialdehyde <=> L-Homoserine. L-Homoserine + NAD+ <=> L-Aspartate 4-semialdehyde + NADH + H+ (R01773, EC 1.1.1.3). Catalysed by bifunctional aspartokinase / homoserine dehydrogenase 1: BD94_2257, BD94_3602. Alternatively: L-Homoserine + NADP+ <=> L-Aspartate 4-semialdehyde + NADPH + H+ (R01775, EC 1.1.1.3). Catalysed by bifunctional aspartokinase / homoserine dehydrogenase 1: BD94_2257, BD94_3602.
4. L-Homoserine <=> O-Succinyl-L-homoserine. Succinyl-CoA + L-Homoserine <=> CoA + O-Succinyl-L-homoserine (R01777, EC 2.3.1.46). Catalysed by homoserine O-acetyltransferase/O-succinyltransferase: BD94_3603.
5. O-Succinyl-L-homoserine => L-Cystathionine. Reaction R03260. No gene is listed for this step.
6. From the product of step 3: L-Homoserine => O-Phospho-L-homoserine. ATP + L-Homoserine <=> ADP + O-Phospho-L-homoserine (R01771, EC 2.7.1.39). Catalysed by homoserine kinase: BD94_2258.
7. O-Phospho-L-homoserine => L-Cystathionine. Reaction R13363. No gene is listed for this step.
8. L-Cystathionine => L-Homocysteine. L-Cystathionine + H2O <=> L-Homocysteine + Ammonia + Pyruvate (R01286, EC 4.4.1.13). Catalysed by cysteine-S-conjugate beta-lyase: BD94_1227.
9. L-Homocysteine => L-Methionine. 5-Methyltetrahydrofolate + L-Homocysteine <=> Tetrahydrofolate + L-Methionine (R00946, EC 2.1.1.13). Catalysed by 5-methyltetrahydrofolate--homocysteine methyltransferase: BD94_3598, BD94_3600. Alternatively: 5-Methyltetrahydropteroyltri-L-glutamate + L-Homocysteine <=> Tetrahydropteroyltri-L-glutamate + L-Methionine (R04405, EC 2.1.1.14). Catalysed by 5-methyltetrahydropteroyltriglutamate--homocysteine methyltransferase: BD94_1041.

Further reactions
- 5'-Methylthioadenosine => 5-Methylthio-D-ribose. 5'-Methylthioadenosine + H2O <=> Adenine + 5-Methylthio-D-ribose (R01401, EC 3.2.2.9). Catalysed by adenosylhomocysteine nucleosidase: BD94_0006.
- S-Adenosyl-L-homocysteine => S-Ribosyl-L-homocysteine. S-Adenosyl-L-homocysteine + H2O <=> S-Ribosyl-L-homocysteine + Adenine (R00194, EC 3.2.2.9). Catalysed by adenosylhomocysteine nucleosidase: BD94_0006.
- Methanethiol => L-Methionine. O-Acetyl-L-homoserine + Methanethiol <=> L-Methionine + Acetate (R00651, EC 2.5.1.49). Catalysed by O-acetylhomoserine (thiol)-lyase: BD94_3628.
- L-Homoserine => O-Acetyl-L-homoserine. Acetyl-CoA + L-Homoserine <=> CoA + O-Acetyl-L-homoserine (R01776, EC 2.3.1.31). Catalysed by homoserine O-acetyltransferase/O-succinyltransferase: BD94_3603.
- O-Acetyl-L-homoserine => L-Homocysteine. O-Acetyl-L-homoserine + Hydrogen sulfide <=> L-Homocysteine + Acetate (R01287, EC 2.5.1.49). Catalysed by O-acetylhomoserine (thiol)-lyase: BD94_3628.
- O-Acetyl-L-homoserine => L-Homocysteine. O-Acetyl-L-homoserine + Thiosulfate + Thioredoxin + H+ <=> L-Homocysteine + Sulfite + Thioredoxin disulfide + Acetate (R02026). Catalysed by O-acetylhomoserine (thiol)-lyase: BD94_3628.
- 2-Oxobutanoate <=> (S)-2-Aminobutanoate. (S)-2-Aminobutanoate + 2-Oxoglutarate <=> 2-Oxobutanoate + L-Glutamate (R10991, EC 2.6.1.42). Catalysed by branched-chain amino acid aminotransferase: BD94_2046.
- O-Succinyl-L-homoserine => L-Homocysteine. O-Succinyl-L-homoserine + Hydrogen sulfide <=> L-Homocysteine + Succinate (R01288, EC 2.5.1.-). Catalysed by O-succinylhomoserine sulfhydrylase: BD94_3601.
- L-Cysteine <=> Pyruvate. L-Cysteine + H2O <=> Hydrogen sulfide + Pyruvate + Ammonia (R00782, EC 4.4.1.13). Catalysed by cysteine-S-conjugate beta-lyase: BD94_1227.
- 3-Sulfino-L-alanine => 3-Sulfinylpyruvate. 3-Sulfino-L-alanine + 2-Oxoglutarate <=> 3-Sulfinylpyruvate + L-Glutamate (R02619, EC 2.6.1.1). Catalysed by aspartate aminotransferase: BD94_0705, BD94_2277, BD94_2625.
- Mercaptopyruvate => Pyruvate. Mercaptopyruvate + Thioredoxin <=> Hydrogen sulfide + Pyruvate + Thioredoxin disulfide (R03105, EC 2.8.1.2). Catalysed by thiosulfate/3-mercaptopyruvate sulfurtransferase: BD94_3807.
- L-Cysteine <=> Mercaptopyruvate. L-Cysteine + 2-Oxoglutarate <=> Mercaptopyruvate + Glutamate (R00896, EC 2.6.1.1). Catalysed by aspartate aminotransferase: BD94_0705, BD94_2277, BD94_2625.
- L-Cysteate <=> 3-Sulfopyruvate. L-Cysteate + 2-Oxoglutarate <=> 3-Sulfopyruvate + L-Glutamate (R02433, EC 2.6.1.1). Catalysed by aspartate aminotransferase: BD94_0705, BD94_2277, BD94_2625.
- L-Cystine => Thiocysteine. L-Cystine + H2O <=> Pyruvate + Ammonia + Thiocysteine (R02408, EC 4.4.1.13). Catalysed by cysteine-S-conjugate beta-lyase: BD94_1227.
- L-Serine => Dehydroalanine. L-Serine <=> Dehydroalanine + H2O (R00590, EC 4.3.1.17). Catalysed by L-serine dehydratase: BD94_2867.
- O-Phospho-L-serine <=> 3-Phosphonooxypyruvate. O-Phospho-L-serine + 2-Oxoglutarate <=> 3-Phosphonooxypyruvate + L-Glutamate (R04173, EC 2.6.1.52). Catalysed by phosphoserine aminotransferase: BD94_2403.
- 3-Phosphonooxypyruvate <=> 3-Phospho-D-glycerate. 3-Phospho-D-glycerate + NAD+ <=> 3-Phosphonooxypyruvate + NADH + H+ (R01513, EC 1.1.1.95). Catalysed by D-3-phosphoglycerate dehydrogenase / 2-oxoglutarate reductase: BD94_2061, BD94_2404, BD94_3840.
- O-Phospho-L-serine => L-Cysteine. O-Phospho-L-serine + Hydrogen sulfide <=> L-Cysteine + Orthophosphate (R07274, EC 2.5.1.47). Catalysed by cysteine synthase: BD94_3246.
- L-Methionine S-oxide => L-Methionine. L-Methionine + Thioredoxin disulfide + H2O <=> L-Methionine S-oxide + Thioredoxin (R02025, EC 1.8.4.14). Catalysed by L-methionine (R)-S-oxide reductase: BD94_2883.
- (2R)-3-Sulfolactate <=> 3-Sulfopyruvate. (2R)-3-Sulfolactate + NAD+ <=> 3-Sulfopyruvate + NADH + H+ (R07136, EC 1.1.1.37). Catalysed by malate dehydrogenase: BD94_0778.

Name of this pathway: Cysteine and methionine metabolism - Elizabethkingia anophelis NUHP1
KEGG pathway eao00270
Class: Metabolism > Amino acid metabolism

Modules complete in this genome
- Cysteine biosynthesis, serine => cysteine (M00021)
- Methionine degradation (M00035)
